Lacticaseibacillus paracasei CACC 566
=====================================

Carbohydrate-active enzymes of this genome, by CAZy family (locus or protein name [GenBank protein]).
Taxonomy ID: 1597
Lineage: cellular organisms; Bacteria; Bacillati; Bacillota; Bacilli; Lactobacillales; Lactobacillaceae; Lacticaseibacillus
Glycoside Hydrolases (GH) in 43 proteins; GlycosylTransferases (GT) in 34 proteins; Polysaccharide Lyases (PL) in 1 proteins; Carbohydrate Esterases (CE) in 3 proteins; Carbohydrate-Binding Modules (CBM) in 5 proteins

GH1 (7): GWC93_10520 [QHQ65741.1]; GWC93_08735 [QHQ65426.1]; GWC93_05050 [QHQ64758.1]; GWC93_14200 [QHQ66430.1]; GWC93_15870 (LacG) [QHQ66878.1]; GWC93_06365 [QHQ65002.1]; GWC93_05980 [QHQ64930.1]
GH2 (1): GWC93_15805 [QHQ66867.1]
GH3 (2): GWC93_01155 [QHQ64068.1]; GWC93_15970 [QHQ66908.1]
GH4 (1): GWC93_06245 [QHQ64979.1]
GH13 (6): GWC93_14910 [QHQ66559.1]; GWC93_09145 [QHQ65502.1]; GWC93_06295 [QHQ64989.1]; GWC93_09530 [QHQ65572.1]; GWC93_02665 [QHQ66727.1]; GWC93_01525 (TreC) [QHQ64137.1]
GH20 (1): GWC93_03485 [QHQ64470.1]
GH25 (2): GWC93_14340 [QHQ66457.1]; GWC93_09695 [QHQ65600.1]
GH25+CBM50 (2): GWC93_02740 [QHQ64336.1]; GWC93_13760 [QHQ66828.1]
GH29 (3): GWC93_05835 [QHQ64902.1]; GWC93_10315 [QHQ65705.1]; GWC93_06395 [QHQ65008.1]
GH31 (2): GWC93_02675 [QHQ64324.1]; GWC93_16175 [QHQ66934.1]
GH32 (2): GWC93_09135 [QHQ65500.1]; GWC93_02810 [QHQ64348.1]
GH35 (1): GWC93_03460 [QHQ64466.1]
GH36 (3): GWC93_09255 [QHQ65521.1]; GWC93_14620 [QHQ66505.1]; GWC93_15815 (fragment) [QHQ66869.1]
GH38 (1): GWC93_06350 [QHQ64999.1]
GH65 (1): GWC93_14900 [QHQ66557.1]
GH73 (1): GWC93_14140 [QHQ66418.1]
GH125 (1): GWC93_06355 [QHQ65000.1]
GH170 (3): GWC93_16110 [QHQ66923.1]; GWC93_05435 [QHQ64828.1]; GWC93_09275 [QHQ65525.1]
GHnc (1): GWC93_02055 [QHQ64221.1]
GT2 (11): GWC93_14170 [QHQ66424.1]; GWC93_09430 [QHQ65554.1]; GWC93_14255 [QHQ66441.1]; GWC93_03660 [QHQ64500.1]; GWC93_01120 [QHQ64061.1]; GWC93_01335 [QHQ64101.1]; GWC93_09405 [QHQ65550.1]; GWC93_09675 [QHQ65597.1]; GWC93_09655 [QHQ65593.1]; GWC93_15855 (fragment) [QHQ66905.1]; GWC93_06265 [QHQ64983.1]
GT4 (12): GWC93_11720 [QHQ65965.1]; GWC93_00290 [QHQ63937.1]; GWC93_15345 [QHQ66640.1]; GWC93_05235 [QHQ64791.1]; GWC93_11705 [QHQ65962.1]; GWC93_09685 [QHQ65598.1]; GWC93_15340 [QHQ66639.1]; GWC93_09395 [QHQ65548.1]; GWC93_11710 [QHQ65963.1]; GWC93_13730 [QHQ66343.1]; GWC93_09400 [QHQ65549.1]; GWC93_00285 [QHQ63936.1]
GT5 (1): GWC93_09520 (GlgA) [QHQ65570.1]
GT8 (2): GWC93_14635 [QHQ66508.1]; GWC93_14630 [QHQ66507.1]
GT28 (1): GWC93_13055 (MurG) [QHQ66216.1]
GT32 (1): GWC93_09420 [QHQ65552.1]
GT35 (1): GWC93_09525 (GlgP) [QHQ65571.1]
GT51 (3): GWC93_00535 [QHQ63956.1]; GWC93_12015 [QHQ66018.1]; GWC93_10790 [QHQ65791.1]
GT119 (2): GWC93_12850 [QHQ66824.1]; GWC93_13530 [QHQ66306.1]
PL8 (1): GWC93_06230 [QHQ64976.1]
CE4 (1): GWC93_09710 [QHQ65602.1]
CE9 (2): GWC93_03465 (NagA) [QHQ64467.1]; GWC93_10370 (NagA) [QHQ65715.1]
CBM34+GH13 (1): GWC93_14905 [QHQ66558.1]
CBM48+GH13 (1): GWC93_09505 (GlgB) [QHQ65567.1]
CBM50 (1): GWC93_12550 [QHQ66122.1]